Organism: Mus musculus (translated from human by orthology)
Evidence: text mining, prediction, high-throughput screens or automatic expansion of pathway diagrams; not curated as such by hand

Text-mined or predicted regulation:
Transcription factors without a cited paper, each regulates transcription of [this gene product]: Spi1 [PAZAR, DoRothEA confidence D]; Srf, Tcf4 [ENCODE-proximal]

Target: Pex1
Identifier: Q5BL07
Protein name: Peroxisomal ATPase PEX1